A KEGG organism pathway
Organism: Corynebacterium aquatimens (Prokaryotes > Bacteria > Actinomycetota > Corynebacterium)
The steps and any description are KEGG's general ones. This genome's genes are matched to them by orthology.

Interactions and regulation (reference wiring, genes placed by orthology)
Orthophosphate is linked to the complex of pstB3 + pstA + pstC + pstS1/pstS2 (relation type not given).
Lipopolysaccharide is linked to the complex of tagH + tagG (relation type not given).
Hemine is linked to the complex of CAQUA_09330 [hrtA] + CAQUA_09335 [hrtB] (relation type not given).
Fe3+ is linked to the complex of potA + cysW + fbpA (relation type not given).
D-Methionine is linked to the complex of metN2 + metP + metQ (relation type not given).
Manganese is linked to the complex of znuC + mntB + CAQUA_09535 [mntC] (relation type not given).
Coelichelin/Fe-enterobactin is linked to the complex of yfiZ + yusV + fepG (relation type not given).
Biotin is linked to the complex of ecfT + bioM + bioY (relation type not given).
Biotin is linked to bioY (relation type not given).

Genes
fbpA (CAQUA_04835): Iron-utilization periplasmic protein precursor [K02012]
cysW (CAQUA_04845): Sulfate transport system permease protein CysW [K02011]
potA (CAQUA_04840): Spermidine/putrescine import ATP-binding protein PotA [K02010; EC 7.2.2.7]
pstS1 (CAQUA_02205): Phosphate-binding protein PstS 3 precursor [K02040]
pstS2 (CAQUA_10525): Phosphate-binding protein PstS precursor [K02040]
pstC (CAQUA_02210): Phosphate transport system permease protein PstC [K02037]
pstA (CAQUA_02215): Phosphate transport system permease protein PstA [K02038]
pstB3 (CAQUA_02220): Phosphate import ATP-binding protein PstB 3 [K02036; EC 7.3.2.1]
metQ (CAQUA_09465): D-methionine-binding lipoprotein MetQ precursor [K02073]
metP (CAQUA_09475): Methionine import system permease protein MetP [K02072]
metN2 (CAQUA_09470): Methionine import ATP-binding protein MetN 2 [K02071]
yfiZ (CAQUA_05760): putative siderophore transport system permease protein YfiZ precursor [K23186]
fepG (CAQUA_05755): Ferric enterobactin transport system permease protein FepG [K23187]
yusV (CAQUA_05750): putative siderophore transport system ATP-binding protein YusV [K23188; EC 7.2.2.17, 7.2.2.-]
CAQUA_09535: putative periplasmic iron-binding protein precursor [K11601]
mntB (CAQUA_09525): Manganese transport system membrane protein MntB [K11602]
znuC (CAQUA_09530): High-affinity zinc uptake system ATP-binding protein ZnuC [K11603; EC 7.2.2.5]
bioY (CAQUA_04685): Biotin transporter BioY [K03523]
ecfT (CAQUA_04675): Energy-coupling factor transporter transmembrane protein EcfT [K16783]
bioM (CAQUA_04680): Biotin transport ATP-binding protein BioM [K16784; EC 7.6.2.-]
tagG (CAQUA_00610): Teichoic acid translocation permease protein TagG [K09690]
tagH (CAQUA_00605): Teichoic acids export ATP-binding protein TagH [K09691; EC 7.5.2.14]
CAQUA_09335: FtsX-like permease family protein [K09813]
CAQUA_09330: putative ABC transporter ATP-binding protein [K09814; EC 7.6.2.-]
ftsX (CAQUA_08635): Cell division protein FtsX [K09811]
ftsE (CAQUA_08640): Cell division ATP-binding protein FtsE [K09812]
irtA (CAQUA_08770): Iron import ATP-binding/permease protein IrtA [K14698; EC 7.-.-.-]
irtB (CAQUA_08765): Iron import ATP-binding/permease protein IrtB [K14699; EC 7.-.-.-]
CAQUA_02240: putative ABC transporter ATP-binding protein [K16012]
cydD (CAQUA_02245): ATP-binding/permease protein CydD [K16013]
yheS1 (CAQUA_04005): putative ABC transporter ATP-binding protein YheS [K18230]

The pathway described above: ABC transporters - Corynebacterium aquatimens
KEGG pathway caqm02010
Class: Environmental Information Processing > Membrane transport

The ATP-binding cassette (ABC) transporters form one of the largest known protein families, and are widespread in bacteria, archaea, and eukaryotes. They couple ATP hydrolysis to active transport of a wide variety of substrates such as ions, sugars, lipids, sterols, peptides, proteins, and drugs. The structure of a prokaryotic ABC transporter usually consists of three components; typically two integral membrane proteins each having six transmembrane segments, two peripheral proteins that bind and hydrolyze ATP, and a periplasmic (or lipoprotein) substrate-binding protein. Many of the genes for the three components form operons as in fact observed in many bacterial and archaeal genomes. On the other hand, in a typical eukaryotic ABC transporter, the membrane spanning protein and the ATP-binding protein are fused, forming a multi-domain protein with the membrane-spanning domain (MSD) and the nucleotide-binding domain (NBD).
